Organism: Citrus clementina
Source: MapMan bin assignment (PLAZA 5.0)

Genes assigned to this bin (1):
- LOC18037069 (NADH dehydrogenase [ubiquinone] 1 alpha subcomplex subunit 2)

MapMan bin: Cellular respiration > oxidative phosphorylation > NADH dehydrogenase complex > non-core modules > alpha subcomplex > component NDUFA2
Identifier: 2.4.1.4.1.2
Parent bin: Cellular respiration > oxidative phosphorylation > NADH dehydrogenase complex > non-core modules > alpha subcomplex
